Organism: Niastella populi. Proteins placed by automatic annotation (unreviewed entries).

Member: lipid IVA 3-deoxy-D-manno-octulosonic acid transferase (EC 2.4.99.12). Genes: A4R26_26615 (A0A1V9FD42)
  lipid IVA (E. coli) + CMP-3-deoxy-beta-D-manno-octulosonate = alpha-Kdo-(2->6)-lipid IVA (E. coli) + CMP + H(+) [RHEA:28066]

Pathway: LPS core biosynthesis (bacterial outer membrane biogenesis) in Niastella populi.
